# Protein modification > glycosylation > N-linked glycosylation > dolichol-phosphate-linked oligosaccharide precursor assembly > flippase (RFT1)

Organism: Salvia bowleyana
Source: MapMan bin assignment (PLAZA 5.0)

Genes assigned to this bin (3):
- SalBow7G0508
- SalBow8G0163
- SalBow8G4260

Identifier: 18.1.1.4.12
Parent bin: Protein modification > glycosylation > N-linked glycosylation > dolichol-phosphate-linked oligosaccharide precursor assembly
